MapMan bin: RNA processing > pre-mRNA splicing > U2-type-intron-specific major spliceosome > U1 small nuclear ribonucleoprotein particle (snRNP) > accessory protein activities > pre-mRNA-processing protein (LUC7)
Species: Actinidia chinensis
Database: MapMan bin assignment (PLAZA 5.0)
Identifier: 16.2.1.1.5.2
Parent bin: RNA processing > pre-mRNA splicing > U2-type-intron-specific major spliceosome > U1 small nuclear ribonucleoprotein particle (snRNP) > accessory protein activities

Genes assigned to this bin (2):
- Actinidia31779
- Actinidia03266
